ZNF264: predicted functional interactions
Reactome functional interaction network. Organism: Homo sapiens.

ZNF264 has a predicted functional interaction (classifier score) with SCRT1 (0.89), VEZF1 (0.89), ZBTB11 (0.89), ZBTB7B (0.89), ZNF100 (0.89), ZNF101 (0.89), ZNF12 (0.93), ZNF14 (0.88), ZNF142 (0.89), ZNF17 (0.92), ZNF175 (0.93), ZNF195 (0.89), ZNF223 (0.89), ZNF225 (0.88), ZNF304 (0.95), ZNF383 (0.91), ZNF417 (0.89), ZNF433 (0.89), ZNF439 (0.89), ZNF44 (0.89), ZNF440 (0.89), ZNF441 (0.89), ZNF442 (0.89), ZNF443 (0.89), ZNF460 (0.96), ZNF500 (0.89), ZNF517 (0.89), ZNF543 (0.92), ZNF548 (0.93), ZNF563 (0.89), ZNF566 (0.88), ZNF57 (0.89), ZNF571 (0.89), ZNF587 (0.89), ZNF613 (0.89), ZNF623 (0.88), ZNF625 (0.89), ZNF626 (0.90), ZNF627 (0.89), ZNF664 (0.89), ZNF696 (0.89), ZNF700 (0.89), ZNF709 (0.88), ZNF721 (0.89), ZNF749 (0.88), ZNF765 (0.90), ZNF776 (0.91), ZNF791 (0.88), ZNF799 (0.89), ZNF800 (0.89), ZNF805 (0.97), ZNF823 (0.89), ZNF84 (0.89), ZNF844 (0.89), ZNF875 (0.89), ZNF878 (0.89).